Pathway: Sulfur relay system - Desulfomicrobium sp. ZS1
KEGG pathway desu04122
Organism: Desulfomicrobium sp. ZS1 (Prokaryotes > Bacteria > Thermodesulfobacteriota > Desulfomicrobium)
The steps and any description are KEGG's general ones. This genome's genes are matched to them by orthology.
Class: Genetic Information Processing > Folding, sorting and degradation

Ubiquitin and ubiquitin-like proteins (Ubls) are signalling messengers that control many cellular functions, such as cell proliferation, apoptosis, and DNA repair. It is suggested that Ub-protein modification evolved from prokaryotic sulfurtransfer systems. Molybdenum cofactor (Moco) and thiamin are sulfur-containing cofactors whose biosynthesis includes a key sulfur transfer step that uses unique sulfur carrier proteins, MoaD and ThiS. Ubiquitin, MoaD, and ThiS are all structurally related proteins whose C-termini are activated through adenylation by homologous E1-like enzymes. s2T biosynthesis may share similar chemistry with Moco and thiamin synthesis. In Saccharomyces cerevisiae, Urm1 and Uba4 function as part of a ubl protein conjugation system, though they have sequence homology to bacterial sulfur-transfer enzymes and the ability to function in sulfur transfer.

## Interactions and regulation (reference wiring, genes placed by orthology)
* Key: -> activation, -| inhibition, => induced expression, =| repressed expression, --- binding, -+- dissociation, ..> indirect effect, -/- lost interaction, ... state change.
* NLA06_10220 [iscS] -> NLA06_09740 [tusA]
* thiS -> thiF

## Genes
* NLA06_10220: aminotransferase class V-fold PLP-dependent enzyme [K04487; EC 2.8.1.7]
* NLA06_09740: sulfurtransferase TusA family protein [K04085; EC 2.8.1.-]
* mnmA (NLA06_14450): tRNA 2-thiouridine(34) synthase MnmA [K00566; EC 2.8.1.13]
* moaA (NLA06_11690): GTP 3',8-cyclase MoaA [K03639; EC 4.1.99.22]
* moaC (NLA06_17345): cyclic pyranopterin monophosphate synthase MoaC [K03637; EC 4.6.1.17]
* thiS (NLA06_04025): sulfur carrier protein ThiS [K03154]
* thiF (NLA06_04010): sulfur carrier protein ThiS adenylyltransferase ThiF [K03148; EC 2.7.7.73]
